# Tapbpl
Organism: Mus musculus (translated from human by orthology)
Evidence: text mining, prediction, high-throughput screens or automatic expansion of pathway diagrams; not curated as such by hand
Identifier: Q8VD31
Protein name: Tapasin-related protein

Text-mined or predicted regulation:
1. Transcription factors without a cited paper, each regulates transcription of Tapbpl: Ets1, Runx1, Spi1, Tfap2c [PAZAR, DoRothEA confidence D]; Nfkb1, Tcf12 [ENCODE-proximal]